D-gluconate degradation in Spizellomyces punctatus DAOM BR117

Class: Carbohydrate acid metabolism. Proteins placed by automatic annotation (unreviewed entries).

Member: gluconokinase (EC 2.7.1.12). Genes: SPPG_00095 (A0A0L0HSM3)
  D-gluconate + ATP = 6-phospho-D-gluconate + ADP + H(+) [RHEA:19433]
